MapMan bin: RNA processing > pre-mRNA splicing > spliceosome assembly and disassembly > RNA helicase activities > RNA helicase (Prp22)
Species: Sequoiadendron giganteum
Database: MapMan bin assignment (PLAZA 5.0)
Identifier: 16.2.7.1.7
Parent bin: RNA processing > pre-mRNA splicing > spliceosome assembly and disassembly > RNA helicase activities

Genes assigned to this bin (1):
- SEGI_39563
